Two-component system - Candidatus Kinetoplastidibacterium stringomonadis
KEGG pathway kon02020
Organism: Candidatus Kinetoplastidibacterium stringomonadis (Prokaryotes > Bacteria > Betaproteobacteria > Kinetoplastidibacterium)
Projected from a reference pathway through KEGG orthologs, so not all of it need apply to this organism.
Class: Environmental Information Processing > Signal transduction

Two-component signal transduction systems enable bacteria to sense, respond, and adapt to changes in their environment or in their intracellular state. Each two-component system consists of a sensor protein-histidine kinase (HK) and a response regulator (RR). In the prototypical two-component pathway, the sensor HK phosphorylates its own conserved His residue in response to a signal(s) in the environment. Subsequently, the phosphoryl group of HK is transferred onto a specific Asp residue on the RR. The activated RR can then effect changes in cellular physiology, often by regulating gene expression. Two-component pathways thus often enable cells to sense and respond to stimuli by inducing changes in transcription.

[Genes]
  CONE_0705: serine protease [K04771; EC 3.4.21.107]
  CONE_0202: chromosomal replication initiator protein dnaA [K02313]
  CONE_0071: two-component system response regulator [K13599]
  CONE_0406: TRAP-type C4-dicarboxylate transport system, periplasmic component [K11688]
  CONE_0080: cytochrome bd-I oxidase subunit I [K00425; EC 7.1.1.7]
  CONE_0079: cytochrome bd-I oxidase subunit II [K00426; EC 7.1.1.7]
  CONE_0468: protein-tyrosine phosphatase [K25307; EC 3.1.3.48]
